Organism: Anthoceros agrestis
Source: MapMan bin assignment (PLAZA 5.0)

Genes assigned to this bin (2):
- AagrBONN_evm.TU.Sc2ySwM_228.2876
- AagrBONN_evm.TU.Sc2ySwM_362.2436

MapMan bin: Solute transport > carrier-mediated transport > MFS superfamily > SP family > monosaccharide transporter (AZT)
Identifier: 24.2.2.1.4
Parent bin: Solute transport > carrier-mediated transport > MFS superfamily > SP family
